# Enterobacter kobei C210239

Carbohydrate-active enzymes of this genome, by CAZy family (locus or protein name [GenBank protein]).
Taxonomy ID: 208224
Lineage: cellular organisms; Bacteria; Pseudomonadati; Pseudomonadota; Gammaproteobacteria; Enterobacterales; Enterobacteriaceae; Enterobacter; Enterobacter cloacae complex
Glycoside Hydrolases (GH) in 70 proteins; GlycosylTransferases (GT) in 42 proteins; Carbohydrate Esterases (CE) in 7 proteins; Auxiliary Activitys (AA) in 1 proteins; Carbohydrate-Binding Modules (CBM) in 15 proteins

GH1 (5): M8978_16765 [URG35927.1]; M8978_18895 (BglA) [URG36318.1]; M8978_18180 [URG36184.1]; M8978_00240 [URG37155.1]; M8978_07390 [URG38466.1]
GH2 (1): M8978_05295 [URG38087.1]
GH3 (3): M8978_15430 (BglX) [URG35681.1]; M8978_09015 (NagZ) [URG39321.1]; M8978_09925 [URG38947.1]
GH4 (3): M8978_00100 [URG37129.1]; M8978_17010 [URG35975.1]; M8978_09705 [URG38906.1]
GH5 (1): M8978_02970 [URG37646.1]
GH8 (2): M8978_21940 (BcsZ) [URG39423.1]; M8978_21980 [URG39424.1]
GH13 (7): M8978_11800 (TreY) [URG35002.1]; M8978_12500 [URG35138.1]; M8978_22120 [URG36913.1]; M8978_00700 [URG37243.1]; M8978_14520 (AmyA) [URG35517.1]; M8978_02730 (TreC) [URG37602.1]; M8978_11370 [URG39216.1]
GH18 (1): M8978_09545 [URG38874.1]
GH18+CBM5+CBM5 (1): M8978_07765 [URG38539.1]
GH19 (2): M8978_13860 [URG35395.1]; M8978_09250 [URG38816.1]
GH19+CBM73 (1): M8978_07775 [URG38541.1]
GH20 (1): M8978_02750 [URG37605.1]
GH23 (6): M8978_03495 (SltY) [URG37745.1]; M8978_17145 (MltF) [URG36002.1]; M8978_17560 [URG36073.1]; M8978_13435 (EmtA) [URG35317.1]; M8978_07770 (IagB) [URG38540.1]; M8978_19240 (MltC) [URG39402.1]
GH23+CBM50+CBM50 (1): M8978_04560 (MltD) [URG37946.1]
GH24 (3): M8978_04070 [URG37856.1]; M8978_17655 [URG36090.1]; M8978_21875 (fragment) [URG36873.1]
GH31 (3): M8978_22890 [URG37047.1]; M8978_00360 (YicI) [URG37177.1]; M8978_07415 [URG38471.1]
GH32 (1): M8978_11880 [URG35018.1]
GH36 (1): M8978_22750 [URG37020.1]
GH37 (2): M8978_13415 [URG35313.1]; M8978_21860 [URG36870.1]
GH38 (2): M8978_02710 [URG37598.1]; M8978_06655 (MngB) [URG38336.1]
GH43 (1): M8978_04000 [URG37843.1]
GH43+CBM91 (1): M8978_02830 [URG37619.1]
GH65 (1): M8978_12465 [URG39345.1]
GH73 (2): M8978_00705 [URG37244.1]; M8978_08845 (FlgJ) [URG38739.1]
GH77 (1): M8978_21520 (MalQ) [URG36805.1]
GH88 (1): M8978_08345 [URG38648.1]
GH102 (1): M8978_18575 (MltA) [URG36260.1]
GH103 (1): M8978_18100 (MltB) [URG36168.1]
GH105 (1): M8978_14190 [URG39356.1]
GH127 (1): M8978_00680 [URG37239.1]
GH130 (1): M8978_22115 [URG36912.1]
GH154 (1): M8978_08335 [URG38646.1]
GH186 (2): M8978_08690 (MdoG) [URG38709.1]; M8978_11435 [URG39228.1]
GHnc (2): M8978_00130 [URG37134.1]; M8978_08965 (YceG) [URG38762.1]
GT2 (11): M8978_00480 [URG37200.1]; M8978_15170 (WcaE) [URG35631.1]; M8978_05635 [URG38150.1]; M8978_17490 [URG36060.1]; M8978_00470 [URG37198.1]; M8978_21950 (BcsA) [URG36886.1]; M8978_00510 [URG37206.1]; M8978_15190 (WcaA) [URG35635.1]; M8978_19450 (PgaC) [URG36421.1]; M8978_08695 (MdoH) [URG38710.1]; M8978_21645 (ArnC) [URG39421.1]
GT4 (8): M8978_00550 [URG37214.1]; M8978_15145 (WcaI) [URG35626.1]; M8978_15115 (WcaL) [URG35620.1]; M8978_15085 [URG35615.1]; M8978_00485 [URG37201.1]; M8978_15065 [URG35611.1]; M8978_15080 [URG35614.1]; M8978_00490 [URG37202.1]
GT5 (1): M8978_21560 (GlgA) [URG39419.1]
GT9 (3): M8978_00520 (RfaC) [URG37208.1]; M8978_00525 (RfaF) [URG37209.1]; M8978_00495 (RfaQ) [URG37203.1]
GT19 (1): M8978_04410 (LpxB) [URG37922.1]
GT20 (1): M8978_14330 (OtsA) [URG35484.1]
GT26 (1): M8978_22310 (RffM) [URG36943.1]
GT28 (1): M8978_03900 (MurG) [URG37823.1]
GT30 (1): M8978_00475 (WaaA) [URG37199.1]
GT35 (2): M8978_21555 (GlgP) [URG36812.1]; M8978_21525 (MalP) [URG36806.1]
GT51 (4): M8978_04230 (MrcB) [URG37886.1]; M8978_16995 (PbpC) [URG35972.1]; M8978_20465 (MtgA) [URG36607.1]; M8978_21415 (MrcA) [URG36784.1]
GT56 (1): M8978_22320 [URG36945.1]
GT83 (1): M8978_21630 (ArnT) [URG36825.1]
GT119 (2): M8978_03895 (FtsW) [URG37822.1]; M8978_06310 (MrdB) [URG38278.1]
GT120 (1): M8978_22315 (WzyE) [URG36944.1]
GT121 (1): M8978_00505 [URG37205.1]
GTnc (2): M8978_15180 (WcaC) [URG35633.1]; M8978_15070 [URG35612.1]
CE4 (1): M8978_08400 (PuuE) [URG39315.1]
CE4+GH153 (1): M8978_19445 (PgaB) [URG36420.1]
CE8 (1): M8978_06835 [URG38365.1]
CE9 (1): M8978_06460 (NagA) [URG38300.1]
CE11 (2): M8978_03930 (LpxC) [URG37829.1]; M8978_02005 (LpxC) [URG37471.1]
CEnc (1): M8978_09710 (ChbG) [URG38907.1]
AA10+CBM73 (1): M8978_02755 (GbpA) [URG37606.1]
CBM34+GH13 (1): M8978_04975 (MalZ) [URG38024.1]
CBM48+GH13 (4): M8978_11805 (TreZ) [URG35003.1]; M8978_11795 (GlgX) [URG35001.1]; M8978_21575 (GlgB) [URG36815.1]; M8978_21570 (GlgX) [URG36814.1]
CBM50 (5): M8978_18830 (ActS) [URG36306.1]; M8978_19600 (LysM) [URG36451.1]; M8978_18335 (NlpD) [URG36213.1]; M8978_16315 [URG35852.1]; M8978_14095 (MepM) [URG35438.1]